# Endocytosis - Leishmania braziliensis
KEGG pathway lbz04144
Organism: Leishmania braziliensis (Eukaryotes > Protists > Euglenozoa > Kinetoplasts)
Projected from a reference pathway through KEGG orthologs, so not all of it need apply to this organism.
Class: Cellular Processes > Transport and catabolism

Endocytosis is a mechanism for cells to remove ligands, nutrients, and plasma membrane (PM) proteins, and lipids from the cell surface, bringing them into the cell interior. Transmembrane proteins entering through clathrin-dependent endocytosis (CDE) have sequences in their cytoplasmic domains that bind to the APs (adaptor-related protein complexes) and enable their rapid removal from the PM. In addition to APs and clathrin, there are numerous accessory proteins including dynamin. Depending on the various proteins that enter the endosome membrane, these cargoes are sorted to distinct destinations. Some cargoes, such as nutrient receptors, are recycled back to the PM. Ubiquitylated membrane proteins, such as activated growth-factor receptors, are sorted into intraluminal vesicles and eventually end up in the lysosome lumen via multivesicular endosomes (MVEs). There are distinct mechanisms of clathrin-independent endocytosis (CIE) depending upon the cargo and the cell type.

## Interactions and regulation (reference wiring, genes placed by orthology)
- Key: -> activation, -| inhibition, => induced expression, =| repressed expression, --- binding, -+- dissociation, ..> indirect effect, -/- lost interaction, ... state change.
- LBRM_34_0580 [CHMP5] --- VPS4/LBRM_20_2940 [VPS4]
- VPS4/LBRM_20_2940 [VPS4] --- LBRM_05_0720 [VTA1]
- LBRM_33_2180 [CHMP1]/LBRM_34_4380 [CHMP1] --- the complex of VPS4/LBRM_20_2940 [VPS4] + LBRM_05_0720 [VTA1]; LBRM_27_1580 [CHMP2A]
- LBRM_35_4080 [CHMP4A_B] --- LBRM_27_1770 [PDCD6IP]

## Genes
- LBRM_20_2670: phosphatidylinositol-4-phosphate-5-kinase-likep ro tein [K00889; EC 2.7.1.68]
- LBRM_35_1780: putative clathrin heavy chain [K04646]
- LBRM_07_0050: alpha-adaptin-like protein [K11824]
- LBRM_35_3250: clathrin coat assembly protein-like protein [K11826]
- LBRM_20_1830: putative clathrin coat assembly protein AP17 [K11827]
- LBRM_25_0500: putative epsin [K12471]
- LBRM_19_1370: putative actin-related protein 2 [K17260]
- LBRM_15_1360: putative actin-related protein 3 [K18584]
- LBRM_02_0580: putative ARP2/3 complex subunit [K05755]
- LBRM_26_1260: heat shock protein 70-related protein [K03283]
- LBRM_28_2990: putative heat-shock protein hsp70 [K03283]
- LBRM_28_3030: putative heat shock protein 70 [K03283]
- LBRM_24_1620: conserved hypothetical protein [K18465]
- LBRM_32_1150: vacuolar sorting-like protein [K18467]
- LBRM_35_3650: vacuolar protein sorting-associated protein-like protein [K18466]
- LBRM_21_0530: vacuolar sorting-associated-like protein [K18468]
- LBRM_18_0950: putative rab7 GTP binding protein [K07897; EC 3.6.5.2]
- LBRM_35_5420: vacuolar protein sorting-associated protein-like protein [K12184]
- LBRM_14_1240: conserved hypothetical protein [K12188]
- LBRM_19_1050: conserved hypothetical protein [K12190]
- LBRM_35_0390: putative dolicholphosphate-mannose synthase [K12189]
- LBRM_16_0940: conserved hypothetical protein [K12195]
- LBRM_35_4080: conserved hypothetical protein [K12194]
- LBRM_35_3670: SNF7-like protein [K12193]
- LBRM_27_1580: conserved hypothetical protein [K12191]
- LBRM_20_2940: ATPase-like protein [K12196]
- VPS4 (LBRM_29_2470): vacuolar protein sorting-associated protein 4 [K12196]
- LBRM_05_0720: conserved hypothetical protein [K12199]
- LBRM_33_2180: putative vesicular protein trafficking mediator [K12197]
- LBRM_34_4380: conserved hypothetical protein [K12197]
- LBRM_34_0580: conserved SNF-7-like protein [K12198]
- LBRM_27_1770: conserved hypothetical protein [K12200]
- LBRM_35_2470: vacuolar protein sorting-associated protein 45-like protein [K12479]
- LBRM_32_1740: conserved hypothetical protein [K12486]
- LBRM_32_1380: putative ADP-ribosylation factor GTPase activating protein 1 [K12492]
- LBRM_13_0530: conserved hypothetical protein [K12493]
- LBRM_04_0530: putative ADP-ribosylation factor [K07937]
- LBRM_31_2550: putative ADP-ribosylation factor [K07937]
- LBRM_31_3150: putative ADP-ribosylation factor [K07937]
